Cofactor and Prosthetic Group Biosynthesis in Arenitalea lutea P7 3 5
Subsystem of EMBL GEMs Arenitalea lutea P7 3 5, a genome-scale metabolic model of Arenitalea lutea P7 3 5. It holds 104 reactions and 86 genes.
The model file names no subsystems; reactions are grouped by the subsystem or pathway that their identifiers have in BiGG, VMH, KEGG or MetaCyc, so a group may be only a fragment of its pathway.

1. 4-amino-4-deoxychorismate synthase (ADCS), EC 2.6.1.85
   Chorismate + L-Glutamine => 4-amino-4-deoxychorismate + L-Glutamate  (cytosol)
   Genes: WP_019386532.1 and WP_019388816.1

2. 4-aminobenzoate synthase (ADCL), EC 4.1.3.38
   4-amino-4-deoxychorismate => 4-Aminobenzoate + H+ + Pyruvate  (cytosol)
   Genes: WP_019386620.1

3. Dihydropteroate synthase (DHPS2), EC 2.5.1.15
   4-Aminobenzoate + 6-hydroxymethyl-dihydropterin pyrophosphate => Dihydropteroate + Diphosphate  (cytosol)
   Genes: WP_019388782.1

4. Dihydrofolate synthase (DHFS), EC 6.3.2.17
   ATP + Dihydropteroate + L-Glutamate => ADP + 7,8-Dihydrofolate + H+ + Phosphate  (cytosol)
   Genes: WP_019386209.1

5. Dihydrofolate reductase (DHFR), EC 1.5.1.3
   7,8-Dihydrofolate + H+ + Nicotinamide adenine dinucleotide phosphate - reduced <=> Nicotinamide adenine dinucleotide phosphate + 5,6,7,8-Tetrahydrofolate  (cytosol)
   Genes: WP_019387695.1

6. 1-deoxy-D-xylulose 5-phosphate synthase (DXPS), EC 2.2.1.7
   Glyceraldehyde 3-phosphate + H+ + Pyruvate => CO2 + 1-deoxy-D-xylulose 5-phosphate  (cytosol)
   Genes: WP_019386745.1

7. Pyridoxine 5'-phosphate synthase (PDX5PS)
   1-deoxy-D-xylulose 5-phosphate + Nicotinamide adenine dinucleotide + O-Phospho-4-hydroxy-L-threonine => CO2 + H+ + 2 H2O + Nicotinamide adenine dinucleotide - reduced + Pyridoxine 5'-phosphate + Phosphate  (cytosol)
   Genes: WP_019386907.1 or (WP_019386907.1 and WP_019387667.1)

8. Pyridoxine 5'-phosphate oxidase (PDX5POi), EC 1.4.3.5
   O2 + Pyridoxine 5'-phosphate => Hydrogen peroxide + Pyridoxal 5'-phosphate  (cytosol)
   Genes: WP_019386385.1 or WP_019388557.1

9. D-alanine transaminase (ALATA_D2)
   D-Alanine + Pyridoxal 5'-phosphate => Pyridoxamine 5'-phosphate + Pyruvate  (cytosol)
   Genes: WP_019386457.1

10. Hypothetical enyme (HYPOE), EC 3.1.3.74
   H2O + Pyridoxamine 5'-phosphate => Phosphate + Pyridoxamine  (cytosol)

11. Pyridoxamine 5'-phosphate oxidase (PYAM5PO), EC 1.4.3.5
   H2O + O2 + Pyridoxamine 5'-phosphate => Hydrogen peroxide + Ammonium + Pyridoxal 5'-phosphate  (cytosol)
   Genes: WP_019386385.1 or WP_019388557.1

12. Alanine transaminase (ALATA_L2)
   L-Alanine + Pyridoxal 5'-phosphate => Pyridoxamine 5'-phosphate + Pyruvate  (cytosol)
   Genes: WP_019386457.1

13. Gamma-glutamylcysteine synthetase (GLUCYS), EC 6.3.2.2
   ATP + L-Cysteine + L-Glutamate => ADP + Gamma-L-Glutamyl-L-cysteine + H+ + Phosphate  (cytosol)

14. Glutathione synthetase (GTHS), EC 6.3.2.3
   ATP + Gamma-L-Glutamyl-L-cysteine + Glycine => ADP + Reduced glutathione + H+ + Phosphate  (cytosol)
   Genes: WP_026010031.1

15. Glutathione oxidoreductase (GTHOr), EC 1.8.1.7
   Oxidized glutathione + H+ + Nicotinamide adenine dinucleotide phosphate - reduced <=> 2 Reduced glutathione + Nicotinamide adenine dinucleotide phosphate  (cytosol)

16. Glutamyl-tRNA synthetase (GLUTRS), EC 6.1.1.24
   ATP + L-Glutamate + TRNA (Glu) => AMP + L-Glutamyl-tRNA(Glu) + Diphosphate  (cytosol)
   Genes: WP_019387981.1

17. Glutamyl-tRNA reductase (GLUTRR), EC 1.2.1.70
   L-Glutamyl-tRNA(Glu) + H+ + Nicotinamide adenine dinucleotide phosphate - reduced => L-Glutamate 1-semialdehyde + Nicotinamide adenine dinucleotide phosphate + TRNA (Glu)  (cytosol)
   Genes: WP_026010117.1

18. Glutamate-1-semialdehyde aminotransferase (G1SAT), EC 5.4.3.8
   L-Glutamate 1-semialdehyde <=> 5-Amino-4-oxopentanoate  (cytosol)
   Genes: WP_019388278.1

19. Porphobilinogen synthase (PPBNGS), EC 4.2.1.24
   2 5-Amino-4-oxopentanoate => H+ + 2 H2O + Porphobilinogen  (cytosol)
   Genes: WP_019388388.1

20. Hydroxymethylbilane synthase (HMBS), EC 4.3.1.8
   H2O + 4 Porphobilinogen => Hydroxymethylbilane + 4 Ammonium  (cytosol)
   Genes: WP_019388394.1

21. Uroporphyrinogen-III synthase (UPP3S), EC 4.2.1.75
   Hydroxymethylbilane => H2O + Uroporphyrinogen III  (cytosol)
   Genes: WP_019387747.1

22. Uroporphyrinogen methyltransferase (UPP3MT), EC 2.1.1.107
   2 S-Adenosyl-L-methionine + Uroporphyrinogen III => 2 S-Adenosyl-L-homocysteine + Dihydrosirohydrochlorin + H+  (cytosol)
   Genes: WP_019387747.1 or WP_019387748.1

23. Sirohydrochlorin dehydrogenase (NAD) (SHCHD2), EC 1.3.1.76
   Dihydrosirohydrochlorin + Nicotinamide adenine dinucleotide => H+ + Nicotinamide adenine dinucleotide - reduced + Sirohydrochlorin  (cytosol)
   Genes: WP_019387747.1 or WP_019387748.1

24. Sirohydrochlorin ferrochelatase (SHCHF), EC 4.99.1.4
   Fe2+ + Sirohydrochlorin => 3 H+ + Siroheme  (cytosol)
   Genes: WP_019387747.1 or WP_019387748.1

25. Uroporphyrinogen decarboxylase (uroporphyrinogen III) (UPPDC1), EC 4.1.1.37
   4 H+ + Uroporphyrinogen III => 4 CO2 + Coproporphyrinogen III  (cytosol)
   Genes: WP_026010116.1

26. Coproporphyrinogen oxidase (O2 required) (CPPPGO), EC 1.3.3.3
   Coproporphyrinogen III + 2 H+ + O2 => 2 CO2 + 2 H2O + Protoporphyrinogen IX  (cytosol)
   Genes: WP_019386126.1 or WP_019388389.1

27. Protoporphyrinogen oxidase (aerobic) (PPPGO), EC 1.3.3.4
   1.5 O2 + Protoporphyrinogen IX => 3 H2O + Protoporphyrin  (cytosol)
   Genes: WP_019386608.1 or WP_019388399.1

28. Ferrochelatase (FCLT), EC 4.99.1.1
   Fe2+ + Protoporphyrin => 2 H+ + Protoheme  (cytosol)
   Genes: WP_019388398.1

29. Oxygen Independent coproporphyrinogen-III oxidase (CPPPGO2), EC 1.3.99.22
   2 S-Adenosyl-L-methionine + Coproporphyrinogen III => 2 CO2 + 2 5'-Deoxyadenosine + 2 L-Methionine + Protoporphyrinogen IX  (cytosol)
   Genes: WP_019387054.1

30. 5'-deoxyadenosine nuclosidase (5DOAN)
   5'-Deoxyadenosine + H2O => 5'-deoxyribose + Adenine  (cytosol)

31. O-Phospho-4-hydroxy-L-threonine:2-oxoglutarate aminotransferase (OHPBAT), EC 2.6.1.52
   L-Glutamate + 2-Oxo-3-hydroxy-4-phosphobutanoate <=> 2-Oxoglutarate + O-Phospho-4-hydroxy-L-threonine  (cytosol)

32. 2-oxoglutarate decarboxylase (OXGDC2), EC 4.1.1.71
   2-Oxoglutarate + H+ + Thiamine diphosphate => CO2 + Succinate semialdehyde-thiamin diphosphate anion  (cytosol)

33. 2-succinyl-6-hydroxy-2,4-cyclohexadiene 1-carboxylate synthase (SHCHCS2)
   Isochorismate + Succinate semialdehyde-thiamin diphosphate anion => 2-Succinyl-6-hydroxy-2,4-cyclohexadiene-1-carboxylate + Pyruvate + Thiamine diphosphate  (cytosol)
   Genes: WP_019387529.1

34. O-succinylbenzoate-CoA synthase (SUCBZS), EC 4.2.1.113
   2-Succinyl-6-hydroxy-2,4-cyclohexadiene-1-carboxylate => H2O + O-Succinylbenzoate  (cytosol)

35. O-succinylbenzoate-CoA ligase (SUCBZL), EC 6.2.1.26
   ATP + Coenzyme A + O-Succinylbenzoate => AMP + Diphosphate + O-Succinylbenzoyl-CoA  (cytosol)
   Genes: WP_019387452.1

36. Naphthoate synthase (NPHS), EC 4.1.3.36
   O-Succinylbenzoyl-CoA => Coenzyme A + 1,4-Dihydroxy-2-naphthoate  (cytosol)
   Genes: WP_019387457.1

37. 1,4-dihydroxy-2-naphthoate octaprenyltransferase (DHNAOT)
   1,4-Dihydroxy-2-naphthoate + All-trans-Octaprenyl diphosphate => 2-Demethylmenaquinone 8 + CO2 + H+ + Diphosphate  (cytosol)
   Genes: WP_019387456.1

38. S-adenosylmethione:2-demethylmenaquinone methyltransferase (AMMQT8_2)
   2-Demethylmenaquinone 8 + S-Adenosyl-L-methionine => S-Adenosyl-L-homocysteine + H+ + Menaquinone 8  (cytosol)
   Genes: WP_026010061.1

39. 1,4-dihydroxy-2-naphthoate octaprenyltransferase (DHNAOT4), EC 2.5.1.74
   1,4-Dihydroxy-2-naphthoate + H+ + All-trans-Octaprenyl diphosphate => 2-Demethylmenaquinol 8 + CO2 + Diphosphate  (cytosol)
   Genes: WP_019387456.1

40. S-adenosylmethione:2-demthylmenaquinole methyltransferase (menaquinone 8) (AMMQLT8), EC 2.1.1.163
   2-Demethylmenaquinol 8 + S-Adenosyl-L-methionine => S-Adenosyl-L-homocysteine + H+ + Menaquinol 8  (cytosol)
   Genes: WP_019386196.1 or WP_019387896.1 or WP_026010061.1

41. 4-Hydroxy-L-threonine synthase (4HTHRS), EC 4.2.3.1
   H2O + O-Phospho-4-hydroxy-L-threonine => 4-Hydroxy-L-threonine + Phosphate  (cytosol)
   Genes: WP_019388554.1

42. 4-Hydroxy-L-threonine kinase (4HTHRK), EC 2.7.1
   4-Hydroxy-L-threonine + ATP => ADP + H+ + O-Phospho-4-hydroxy-L-threonine  (cytosol)
   Genes: WP_019388555.1

43. Aspartate 1-decarboxylase (ASP1DC), EC 4.1.1.15
   L-Aspartate + H+ => Beta-Alanine + CO2  (cytosol)
   Genes: WP_019388341.1 or WP_019388471.1

44. Pantothenate synthase (PANTS), EC 6.3.2.1
   Beta-Alanine + ATP + (R)-Pantoate => AMP + H+ + (R)-Pantothenate + Diphosphate  (cytosol)
   Genes: WP_019388470.1

45. Pantothenate kinase (PNTK), EC 2.7.1.33
   ATP + (R)-Pantothenate => D-4'-Phosphopantothenate + ADP + H+  (cytosol)
   Genes: WP_019386375.1 or WP_019387950.1

46. Phosphopantothenate-cysteine ligase (PPNCL2), EC 6.3.2.5
   D-4'-Phosphopantothenate + CTP + L-Cysteine => N-((R)-4-Phosphopantothenoyl)-L-cysteine + CMP + H+ + Diphosphate  (cytosol)
   Genes: WP_019386599.1

47. Phosphopantothenoylcysteine decarboxylase (PPCDC), EC 4.1.1.36
   N-((R)-4-Phosphopantothenoyl)-L-cysteine + H+ => CO2 + Pantetheine 4'-phosphate  (cytosol)
   Genes: WP_019386599.1

48. Pantetheine-phosphate adenylyltransferase (PTPATi), EC 2.7.7.3
   ATP + H+ + Pantetheine 4'-phosphate => Dephospho-CoA + Diphosphate  (cytosol)
   Genes: WP_019388834.1

49. Dephospho-CoA kinase (DPCOAK), EC 2.7.1.24
   ATP + Dephospho-CoA => ADP + Coenzyme A + H+  (cytosol)
   Genes: WP_019386593.1

50. L-aspartate oxidase (ASPO6), EC 1.4.3.16
   L-Aspartate + O2 => H+ + Hydrogen peroxide + Iminoaspartate  (cytosol)

51. Quinolinate synthase (QULNS), EC 2.5.1.72
   Dihydroxyacetone phosphate + Iminoaspartate => 2 H2O + Phosphate + Quinolinate  (cytosol)
   Genes: WP_019386775.1

52. Nicotinate-nucleotide diphosphorylase (carboxylating) (NNDPR), EC 2.4.2.19
   2 H+ + 5-Phospho-alpha-D-ribose 1-diphosphate + Quinolinate => CO2 + Nicotinate D-ribonucleotide + Diphosphate  (cytosol)
   Genes: WP_019388308.1

53. Cyclic pyranopterin monophosphate synthase (CPMPS), EC 4.1.99.18
   GTP + H2O => Cyclic pyranopterin monophosphate + Diphosphate  (cytosol)
   Genes: WP_019386491.1 and WP_019386492.1

54. Molybdopterin synthase (MPTS)
   Cyclic pyranopterin monophosphate + Cu2+ + 2 MoaD Protein with thiocarboxylate => 5 H+ + 2 MoaD Protein with carboxylate + Molybdopterin  (cytosol)

55. Molybdopterin synthase sulfurylase (MPTSS)
   ATP + H+ + MoaD Protein with carboxylate => MoaD Protein with bound AMP + Diphosphate  (cytosol)

56. MoaD sulfuration (nadh, assumed) (MOADSUx)
   IscS with bound sulfur + MoaD Protein with bound AMP + Nicotinamide adenine dinucleotide - reduced => AMP + IscS sulfur acceptor protein + MoaD Protein with thiocarboxylate + Nicotinamide adenine dinucleotide  (cytosol)

57. ISC Cysteine desulfuration (ICYSDS)
   L-Cysteine + IscS sulfur acceptor protein => L-Alanine + IscS with bound sulfur  (cytosol)
   Genes: WP_019387184.1

58. Molybdopterin adenylyltransferase (MPTAT), EC 2.7.7.75
   ATP + H+ + Molybdopterin => Adenylated molybdopterin + Diphosphate  (cytosol)
   Genes: WP_019386491.1

59. Bis-molybdenum cofactor synthase (BMOCOS)
   Molybdenum cofactor + Adenylated molybdopterin => AMP + Bis-molybdenum cofactor + Cu2+  (cytosol)
   Genes: WP_019386484.1

60. Bis-molybdopterin guanine dinucleotide synthase (single GDP) (BMOGDS1)
   Bis-molybdenum cofactor + GTP + H+ => Bis-molybdopterin mono-guanine dinucleotide + Diphosphate  (cytosol)
   Genes: WP_019386487.1

61. Bis-molybdopterin guanine dinucleotide synthase (BMOGDS2)
   Bis-molybdopterin mono-guanine dinucleotide + GTP + H+ => Bis-molybdopterin guanine dinucleotide + Diphosphate  (cytosol)
   Genes: WP_019386487.1

62. Molybdenum cofactor synthase (MOCOS)
   2 H+ + Molybdate + Adenylated molybdopterin => AMP + Cu2+ + H2O + Molybdenum cofactor  (cytosol)
   Genes: WP_019386484.1

63. 3,4-Dihydroxy-2-butanone-4-phosphate synthase (DB4PS), EC 4.1.99.12
   D-Ribulose 5-phosphate => 3,4-dihydroxy-2-butanone 4-phosphate + Formate + H+  (cytosol)
   Genes: WP_026010040.1

64. Riboflavin synthase (RBFSa), EC 2.5.1.78
   4-(1-D-Ribitylamino)-5-aminouracil + 3,4-dihydroxy-2-butanone 4-phosphate => 6,7-Dimethyl-8-(1-D-ribityl)lumazine + 2 H2O + Phosphate  (cytosol)
   Genes: WP_019386356.1 or WP_019386908.1 or (WP_019386356.1 and WP_019386908.1)

65. Riboflavin synthase (RBFSb), EC 2.5.1.9
   2 6,7-Dimethyl-8-(1-D-ribityl)lumazine => 4-(1-D-Ribitylamino)-5-aminouracil + Riboflavin  (cytosol)
   Genes: WP_019386356.1 or (WP_019386356.1 and WP_019386908.1)

66. Flavin reductase (FLVR), EC 1.5.1.41
   H+ + Nicotinamide adenine dinucleotide phosphate - reduced + Riboflavin => Nicotinamide adenine dinucleotide phosphate + Reduced riboflavin  (cytosol)
   Genes: WP_019388580.1

67. Flavin reductase (NAD) (FLVRx), EC 1.5.1.41
   H+ + Nicotinamide adenine dinucleotide - reduced + Riboflavin => Nicotinamide adenine dinucleotide + Reduced riboflavin  (cytosol)
   Genes: WP_019388580.1

68. Riboflavin kinase (RBFK), EC 2.7.1.26
   ATP + Riboflavin => ADP + FMN + H+  (cytosol)
   Genes: WP_019386803.1

69. FMN adenylyltransferase (FMNAT), EC 2.7.7.2
   ATP + FMN + H+ => Flavin adenine dinucleotide oxidized + Diphosphate  (cytosol)
   Genes: WP_019386803.1

70. Erythrose 4-phosphate dehydrogenase (E4PD), EC 1.2.1.72
   D-Erythrose 4-phosphate + H2O + Nicotinamide adenine dinucleotide <=> 4-Phospho-D-erythronate + 2 H+ + Nicotinamide adenine dinucleotide - reduced  (cytosol)
   Genes: WP_019386428.1 or WP_019387838.1

71. Erythronate 4-phosphate (4per) dehydrogenase (PERD), EC 1.1.1.290
   4-Phospho-D-erythronate + Nicotinamide adenine dinucleotide <=> H+ + Nicotinamide adenine dinucleotide - reduced + 2-Oxo-3-hydroxy-4-phosphobutanoate  (cytosol)
   Genes: WP_019386795.1

72. GDP diphosphokinase (GDPDPK), EC 2.7.6.5
   ATP + GDP => AMP + H+ + Guanosine 3',5'-bis(diphosphate)  (cytosol)
   Genes: WP_019388312.1

73. Guanosine-3',5'-bis(diphosphate) 3'-diphosphatase (PPGPPDP), EC 3.1.7.2
   H2O + Guanosine 3',5'-bis(diphosphate) => GDP + Diphosphate  (cytosol)
   Genes: WP_019388312.1 or WP_019388322.1

74. Glutathione hydralase (periplasmic) (GTHRDHpp), EC 3.4.19, 3.4.19.13
   Reduced glutathione + H2O => Cys-Gly + L-Glutamate  (periplasm)
   Genes: WP_019387485.1

75. GTP cyclohydrolase I (GTPCI), EC 3.5.4.16
   GTP + H2O => 2-Amino-4-hydroxy-6-(erythro-1,2,3-trihydroxypropyl)dihydropteridine triphosphate + Formate + H+  (cytosol)
   Genes: WP_019386580.1 or WP_019387303.1

76. Dihydroneopterin triphosphate pyrophosphatase (DNTPPA), EC 3.6.1.67
   2-Amino-4-hydroxy-6-(erythro-1,2,3-trihydroxypropyl)dihydropteridine triphosphate + H2O => Dihydroneopterin monophosphate + H+ + Diphosphate  (cytosol)
   Genes: WP_019387067.1 or WP_019388215.1 or WP_026010018.1

77. Dihydroneopterin monophosphate dephosphorylase (DNMPPA), EC 3.6.1.-
   Dihydroneopterin monophosphate + H2O => Dihydroneopterin + Phosphate  (cytosol)
   Genes: WP_019387067.1 or WP_019388215.1 or WP_026010018.1

78. Dihydroneopterin aldolase reversible (DHNPA2r), EC 4.1.2.25
   Dihydroneopterin <=> 6-hydroxymethyl dihydropterin + Glycolaldehyde  (cytosol)
   Genes: WP_019386145.1 or WP_019387970.1

79. 6-hydroxymethyl-dihydropterin pyrophosphokinase (HPPK2), EC 2.7.6.3
   6-hydroxymethyl dihydropterin + ATP => 6-hydroxymethyl-dihydropterin pyrophosphate + AMP + H+  (cytosol)

80. GTP cyclohydrolase II (25drapp) (GTPCII2), EC 3.5.4.25
   GTP + 3 H2O => 2,5-Diamino-6-(ribosylamino)-4-(3H)-pyrimidinone 5'-phosphate + Formate + 2 H+ + Diphosphate  (cytosol)
   Genes: WP_026010040.1

81. Diaminohydroxyphosphoribosylaminopryrimidine deaminase (25drapp) (DHPPDA2), EC 3.5.4.26
   2,5-Diamino-6-(ribosylamino)-4-(3H)-pyrimidinone 5'-phosphate + H+ + H2O => 5-Amino-6-(5'-phosphoribosylamino)uracil + Ammonium  (cytosol)

82. 5-amino-6-(5-phosphoribosylamino)uracil reductase (APRAUR), EC 1.1.1.193
   5-Amino-6-(5'-phosphoribosylamino)uracil + H+ + Nicotinamide adenine dinucleotide phosphate - reduced => 5-Amino-6-(5'-phosphoribitylamino)uracil + Nicotinamide adenine dinucleotide phosphate  (cytosol)
   Genes: WP_026009942.1 or (WP_019386356.1 and WP_019386908.1)

83. Pyrimidine phosphatase (PMDPHT), EC 3.1.3.-
   5-Amino-6-(5'-phosphoribitylamino)uracil + H2O => 4-(1-D-Ribitylamino)-5-aminouracil + Phosphate  (cytosol)
   Genes: WP_019386356.1 and WP_019386908.1

84. GTP diphosphokinase (GTPDPK), EC 2.7.6.5
   ATP + GTP => AMP + Guanosine 3'-diphosphate 5'-triphosphate + H+  (cytosol)
   Genes: WP_019388312.1

85. Guanosine 3'-diphosphate 5'-triphosphate 3'-diphosphatase (GDPTPDP), EC 3.1.7.2
   Guanosine 3'-diphosphate 5'-triphosphate + H2O => GTP + Diphosphate  (cytosol)
   Genes: WP_019388312.1 or WP_019388322.1

86. Isochorismate synthase (ICHORS), EC 5.4.4.2
   Chorismate <=> Isochorismate  (cytosol)
   Genes: WP_019387530.1

87. Isopentenyl-diphosphate D-isomerase (IPDDI), EC 5.3.3.2
   Isopentenyl diphosphate <=> Dimethylallyl diphosphate  (cytosol)
   Genes: WP_019387213.1 or WP_019387415.1

88. Dimethylallyltranstransferase (DMATT), EC 2.5.1.1
   Dimethylallyl diphosphate + Isopentenyl diphosphate => Geranyl diphosphate + Diphosphate  (cytosol)
   Genes: WP_019386735.1 or WP_019387776.1

89. Geranyltranstransferase (GRTT), EC 2.5.1.10
   Geranyl diphosphate + Isopentenyl diphosphate => Farnesyl diphosphate + Diphosphate  (cytosol)
   Genes: WP_019386735.1 or WP_019387776.1 or WP_026010091.1

90. Octaprenyl pyrophosphate synthase (OCTDPS), EC 2.5.1.90
   Farnesyl diphosphate + 5 Isopentenyl diphosphate => All-trans-Octaprenyl diphosphate + 5 Diphosphate  (cytosol)
   Genes: WP_019387776.1

91. Undecaprenyl diphosphate synthase (UDCPDPS), EC 2.5.1, 2.5.1.31, 2.5.1.
   Farnesyl diphosphate + 8 Isopentenyl diphosphate => 8 Diphosphate + Undecaprenyl diphosphate  (cytosol)
   Genes: WP_019387663.1

92. 3-methyl-2-oxobutanoate hydroxymethyltransferase (MOHMT), EC 2.1.2.11
   3-Methyl-2-oxobutanoate + H2O + 5,10-Methylenetetrahydrofolate => 2-Dehydropantoate + 5,6,7,8-Tetrahydrofolate  (cytosol)
   Genes: WP_019387548.1

93. 2-dehydropantoate 2-reductase (DPR), EC 1.1.1.169
   2-Dehydropantoate + H+ + Nicotinamide adenine dinucleotide phosphate - reduced => Nicotinamide adenine dinucleotide phosphate + (R)-Pantoate  (cytosol)
   Genes: WP_026010048.1

94. NAD diphosphatase (NADDP), EC 3.6.1.9
   H2O + Nicotinamide adenine dinucleotide => AMP + 2 H+ + NMN  (cytosol)
   Genes: WP_019386607.1

95. Nicotinamide-nucleotide adenylyltransferase (NMNAT), EC 2.7.7.18
   ATP + H+ + NMN => Nicotinamide adenine dinucleotide + Diphosphate  (cytosol)
   Genes: WP_019386017.1 or WP_019386819.1

96. NAD kinase (NADK), EC 2.7.1.23
   ATP + Nicotinamide adenine dinucleotide => ADP + H+ + Nicotinamide adenine dinucleotide phosphate  (cytosol)
   Genes: WP_019387665.1

97. NAD synthase (nh3) (NADS1), EC 6.3.1.5
   ATP + Deamino-NAD+ + Ammonium => AMP + H+ + Nicotinamide adenine dinucleotide + Diphosphate  (cytosol)
   Genes: WP_019388201.1

98. Nicotinamidase (NNAM), EC 3.5.1.19
   H2O + Nicotinamide => Nicotinate + Ammonium  (cytosol)

99. Pyridoxal kinase (PYDXK), EC 2.7.1.35
   ATP + Pyridoxal => ADP + H+ + Pyridoxal 5'-phosphate  (cytosol)

100. Ribosylnicotinamide kinase (RNMK), EC 2.7.1.22
   ATP + N Ribosylnicotinamide C11H15N2O5 => ADP + H+ + NMN  (cytosol)
   Genes: WP_019386017.1

101. Thiamine kinase (TMK), EC 2.7.1.89
   ATP + Thiamin => ADP + H+ + Thiamin monophosphate  (cytosol)

102. Thiamine-phosphate kinase (TMPK), EC 2.7.4.16
   ATP + Thiamin monophosphate => ADP + Thiamine diphosphate  (cytosol)
   Genes: WP_019385979.1

103. Iron-sulfur cluster damage (peroxide, spontaneous) (FESD1s)
   2 [4Fe-4S] iron-sulfur cluster + 2 H+ + Hydrogen peroxide => 2 [3Fe-4S] damaged iron-sulfur cluster + 2 Fe3+ + 2 H2O  (cytosol)
   Genes: none (spontaneous)

104. Iron-sulfur cluster repair (FESR)
   [3Fe-4S] damaged iron-sulfur cluster + Fe2+ => [4Fe-4S] iron-sulfur cluster  (cytosol)
   Genes: WP_019386732.1